Organism: Rhizophagus irregularis DAOM 197198w. Proteins placed by automatic annotation (unreviewed entries).

Sub-pathway: acetyl-CoA from acetate
Step 1 of 2: acetate kinase (EC 2.7.2.1). Genes: RirG_060410 (A0A015K194)
  acetate + ATP = acetyl phosphate + ADP [RHEA:11352]

Pathway: acetyl-CoA biosynthesis (metabolic intermediate biosynthesis) in Rhizophagus irregularis DAOM 197198w.
